Organism: Phytophthora rubi. Proteins placed by automatic annotation (unreviewed entries).

Sub-pathway: L-ectoine from L-aspartate 4-semialdehyde
Step 3 of 3: ectoine synthase (EC 4.2.1.108). Genes: PR003_g13075 (A0A6A4F6S8)
  (2S)-4-acetamido-2-aminobutanoate = L-ectoine + H2O [RHEA:17281]

Pathway: ectoine biosynthesis (amine and polyamine biosynthesis) in Phytophthora rubi.
